# Egfr
Organism: Mus musculus (translated from human by orthology)
Modification: phosphorylation
Protein name: Epidermal growth factor receptor

Substrates and sites (the sources may list a subunit or partner of the modifying enzyme):
- Abca1: Ser2054 [PhosphoSite, SIGNOR; PMID 12196520]
- Actn4: Tyr4 [PhosphoSite]; Tyr32 [PhosphoSite]
- Ago2: Tyr394 [PhosphoSite, REACH, SIGNOR, Sparser; PMID 24865524, 25036361, 25137592, 25175024, 25315999, 25660948, 25998712, 26284139, 26865249, 27701455, 28683311, 29234933, 29253018, 29587176, 30305728, 31585876, 31981897, 32446890, 32499547]
- Anxa1: Tyr21 [HPRD, KEA, PhosphoSite, SIGNOR, Sparser, dbPTM, phosphoELM; PMID 2457390, 3020049, 24103589, 34208346, 9223619, 17081983]
- Arhgap35: Tyr1105 [PhosphoSite]
- Atm: Tyr370 [PhosphoSite, REACH, RLIMS-P, SIGNOR; PMID 25601159]
- Axl: Tyr773 [RLIMS-P, SIGNOR, Sparser; PMID 27775700]
- Becn1: Tyr231 [PhosphoSite, REACH, Sparser; PMID 26071895, 26546165, 26692106, 29152075, 30370269, 34204202]
- Calm1: Tyr100 [BEL-Large-Corpus, HPRD, KEA, PhosphoSite, SIGNOR, Sparser, phosphoELM; PMID 12153558, 16497976, 17016520, 17287340, 17389395, 18578522, 18669648, 18707149, 19901323, 20068231, 15592455, 2843348, 7925415, 8639568, 15212693, 15866726, 3415247]
- Cbl: Tyr698 [HPRD, KEA, PhosphoSite, phosphoELM; PMID 11239464, 11994282, 15556646, 16497976, 17389395, 10829062, 11997497, 12522270, 9102067, 9525940]; Tyr737 [HPRD, KEA, PhosphoSite, RLIMS-P, phosphoELM; PMID 10092522, 10799548, 11239464, 11994282, 9890970, 10934191, 12604776, 9525940, 25301722]; Tyr780 [HPRD, KEA, PhosphoSite, phosphoELM; PMID 11239464, 11994282, 15556646, 10829062, 12522270, 12604776]
- Ccdc88a: Tyr1767 [PhosphoSite, REACH, Sparser; PMID 25707853]; Tyr1801 [PhosphoSite, REACH, Sparser; PMID 25707853]
- Crk: Tyr221 [BEL-Large-Corpus, HPRD, KEA, Li2012, PhosphoSite, REACH, SIGNOR, Sparser, phosphoELM; PMID 11956190, 12198159, 17016520, 20068231, 8875975, 9480911, 9642287, 8194526, 9480991, 15212693, 17399949, 21602891, 26656091]
- Ctnnb1: Tyr142 [PhosphoSite, REACH, SIGNOR, Sparser; PMID 22558232, 33605517]; Tyr654 [BEL-Large-Corpus, HPRD, PhosphoSite, REACH, SIGNOR, Sparser, phosphoELM; PMID 16099633, 20858269, 21532887, 21903109, 22247700, 22480520, 24816560, 25164010, 26509276, 28035485, 29125798, 32346535]
- Ctnnd1: Tyr228 [HPRD, KEA, PhosphoSite, REACH, SIGNOR, Sparser, phosphoELM; PMID 14996911, 17016520, 17389395, 20068231, 20974127, 23481205, 26067913]
- Egfr: Tyr871 [HPRD, PhosphoSite, REACH, RLIMS-P, SIGNOR, phosphoELM; PMID 10653583, 11250708, 14568001, 16122376, 19305428, 19518076, 19935697, 20651333, 20831657, 23066441, 23349873, 23702846, 24677053, 24843831, 25301722, 25303742, 26325669, 26771606, 30279968, 31588230]; Tyr1018 [BEL-Large-Corpus, HPRD, KEA, Li2012, PhosphoSite, RLIMS-P, SIGNOR, phosphoELM; PMID 15302935, 15618223, 16799092, 7680558, 8845374, 10413509, 10653583, 12586341, 15212693, 16122376, 16402038, 16414009, 1688559, 18253097, 18460189, 19240716, 26442853, 27900366, 8408058]; Tyr1069 [BEL-Large-Corpus, HPRD, KEA, Li2012, PhosphoSite, RLIMS-P, SIGNOR, phosphoELM; PMID 10635327, 16799092, 17016520, 17389395, 18669648, 18691976, 9363897, 15302935, 17081983, 15864276, 20831657, 22438585, 23051738, 26583948, 27716204, 28198003]; Tyr1092 [BEL-Large-Corpus, HPRD, KEA, Li2012, PhosphoSite, REACH, RLIMS-P, SIGNOR, phosphoELM; PMID 11983694, 16799092, 17016520, 8845374, 15302935, 17081983, 10653583, 12700278, 12972402, 15163624, 15212693, 15737014, 15841081, 15864276, 15951569, 16122376, 16402038, 19129184, 19804359, 2022652, 20639532, 20942962, 21731744, 22111840, 22247545, 23027125, 23051738, 23066441, 23349873, 23613900, 23688423, 23825523, 23838182, 23866081, 23912460, 24036214, 24223799, 24244711, 24496106, 25303742, 25421240, 25716690, 25790232, 25893308, 26375053, 26609808, 26799187, 27598772, 27830833, 28407693, 28787001, 7993895, 8225779]; Tyr1110 [BEL-Large-Corpus, HPRD, KEA, Li2012, PhosphoSite, REACH, RLIMS-P, SIGNOR, Sparser, phosphoELM; PMID 16729043, 16799092, 17016520, 18707149, 8845374, 15302935, 10653583, 14760089, 15864276, 16122376, 17409862, 19151764, 19935697, 25303742, 2543678, 26274523, 26921391, 7518560]; Tyr1172 [HPRD, KEA, Li2012, PhosphoSite, RLIMS-P, SIGNOR, phosphoELM; PMID 16729043, 16799092, 17016520, 17389395, 19651622, 8845374, 15302935, 15901825, 17081983, 10653583, 12454019, 16122376, 2022651, 23626467, 23702846, 24758412, 8408058, 9544989]; Tyr1197 [HPRD, KEA, Li2012, PhosphoSite, REACH, RLIMS-P, SIGNOR, phosphoELM; PMID 16729043, 16799092, 17016520, 17389395, 17426253, 18691976, 20068231, 8845374, 15302935, 15901825, 17081983, 10473558, 10653583, 11907028, 12527890, 15647109, 16122376, 16788692, 17226785, 18460189, 19168569, 19997103, 2022651, 21258366, 22290080, 23066441, 23166750, 23527233, 23604425, 23942551, 25232008, 26370283, 26549523, 27930693, 28137309, 28290473, 7864629]
- Epb41: Tyr654 [HPRD, KEA, PhosphoSite, SIGNOR, dbPTM, phosphoELM; PMID 1647028, 2171679]
- Eps15: Tyr850 [BEL-Large-Corpus, HPRD, KEA, PhosphoSite, REACH, RLIMS-P, SIGNOR, Sparser, dbPTM, phosphoELM; PMID 10953014, 17016520, 17389395, 15951569, 19583965, 24269888, 25260758, 19534553, 19690332]
- Erbb2: Tyr1249 [BEL-Large-Corpus, HPRD, KEA, PhosphoSite, RLIMS-P, SIGNOR, phosphoELM; PMID 12354693, 1706616, 17389395, 17426253, 11500516, 17081983, 15951569, 24355130]
- Erbb3: Tyr1273 [SIGNOR; PMID 7929151]; Tyr1286 [SIGNOR; PMID 7929151]
- Errfi1: Tyr393 [REACH, RLIMS-P, SIGNOR, Sparser; PMID 26280531, 28911855, 29574142]
- Ezr: Tyr146 [BEL-Large-Corpus, HPRD, KEA, PhosphoSite, SIGNOR, phosphoELM; PMID 12560083, 1382070, 10377409, 15212693, 15647376]; Tyr354 [BEL-Large-Corpus, HPRD, KEA, Li2012, PhosphoSite, SIGNOR, phosphoELM; PMID 1382070, 10377409, 15647376]
- Fus: Tyr6 [PhosphoSite]; Tyr297 [PhosphoSite]
- Gab1: Tyr285 [BEL-Large-Corpus, HPRD, KEA, PhosphoSite, SIGNOR, phosphoELM; PMID 10734310, 10978177, 9890893, 15212693]; Tyr307 [HPRD, KEA, Li2012, PhosphoSite, SIGNOR, phosphoELM; PMID 10734310, 16497976]; Tyr373 [BEL-Large-Corpus, HPRD, KEA, Li2012, PhosphoSite, SIGNOR, phosphoELM; PMID 10978177, 16497976, 17389395, 10734310, 10753869, 9890893, 15212693]; Tyr407 [HPRD, KEA, Li2012, PhosphoSite, SIGNOR, phosphoELM; PMID 10734310, 16497976, 17016520, 17389395, 19901323, 10753869, 9890893]; Tyr448 [BEL-Large-Corpus, HPRD, KEA, Li2012, PhosphoSite, SIGNOR, phosphoELM; PMID 10734310, 10978177, 9890893, 15212693]; Tyr473 [HPRD, KEA, Li2012, PhosphoSite, SIGNOR, phosphoELM; PMID 10734310, 10978177, 9890893]; Tyr590 [HPRD, KEA, Li2012, PhosphoSite, SIGNOR, phosphoELM; PMID 10734310, 10978177, 9890893]; Tyr628 [BEL-Large-Corpus, HPRD, KEA, Li2012, PhosphoSite, RLIMS-P, SIGNOR, phosphoELM; PMID 10734310, 17016520, 17389395, 20068231, 10978177, 11779868, 9890893]; Tyr660 [BEL-Large-Corpus, HPRD, KEA, Li2012, PhosphoSite, SIGNOR, phosphoELM; PMID 10734310, 16497976, 17389395, 18669648, 10978177, 11779868, 9890893, 15212693]
- Glud1: Tyr135 [SIGNOR; PMID 36516759]
- Gnai1: Tyr154 [PhosphoSite, SIGNOR; PMID 33139573]; Tyr155 [PhosphoSite, SIGNOR; PMID 33139573]; Tyr320 [PhosphoSite, SIGNOR; PMID 33139573]
- Gprc5a: Tyr318 [PhosphoSite, REACH, SIGNOR; PMID 25311788]; Tyr321 [PhosphoSite, REACH, SIGNOR; PMID 25311788]; Tyr346 [PhosphoSite, REACH, SIGNOR; PMID 25311788]; Tyr349 [PhosphoSite, REACH, SIGNOR; PMID 25311788]
- Grb2: Tyr168 [HPRD, KEA; PMID 11726515]; Tyr209 [HPRD, KEA, Li2012, PhosphoSite, REACH, SIGNOR, phosphoELM; PMID 11726515, 23181695]
- Grk2: Tyr13 [REACH, SIGNOR; PMID 23904266]
- Gstp1: Tyr4 [PhosphoSite, RLIMS-P, SIGNOR; PMID 19254954, 26429914]; Tyr8 [PhosphoSite, SIGNOR; PMID 19254954]; His199 [SIGNOR; PMID 19254954]
- Gstp2: Tyr4 [PhosphoSite, RLIMS-P, SIGNOR; PMID 19254954, 26429914]; Tyr8 [SIGNOR; PMID 19254954]; His199 [SIGNOR; PMID 19254954]
- Hdac1: Tyr72 [PhosphoSite, Sparser; PMID 33976119]
- Hdac6: Tyr569 [SIGNOR; PMID 20029029]
- Hgs: Tyr329 [HPRD, KEA, Li2012, PhosphoSite, SIGNOR, phosphoELM; PMID 12953068, 17016520]; Tyr334 [SIGNOR; PMID 12953068]
- Hip1: Tyr152 [PhosphoSite]
- Ikbke: Tyr153 [PhosphoSite, REACH, SIGNOR, Sparser; PMID 27287717, 31733040]; Tyr179 [PhosphoSite, REACH, RLIMS-P, SIGNOR, Sparser; PMID 27287717, 31733040]
- Kcnd3: Tyr136 [PhosphoSite, SIGNOR; PMID 22198508]
- Lrrk1: Tyr971 [PhosphoSite, SIGNOR; PMID 22337768]
- Lyn: Tyr32 [PhosphoSite, REACH, SIGNOR; PMID 23764002, 25071818]
- Myl9: Tyr143 [BEL-Large-Corpus, KEA, PhosphoSite, phosphoELM; PMID 8578591, 96108162, 15212693]; Tyr156 [BEL-Large-Corpus, KEA, PhosphoSite, phosphoELM; PMID 8578591, 96108162, 15212693]
- Niban2: Tyr593 [PhosphoSite, SIGNOR, Sparser; PMID 27111472, 31262713, 26721396]
- Pcna: Tyr211 [PhosphoSite, REACH, RLIMS-P, SIGNOR, Sparser, dbPTM; PMID 17115032, 20587074, 20670598, 21220489, 22238610, 22692198, 23542172, 23593472, 24655521, 25073158, 25675097, 26719139, 26725162, 28102297, 28157503, 28666590, 29140271, 30126151, 30586904, 32120136, 33498235]
- Pdp1: Tyr381 [PhosphoSite, Sparser; PMID 24486017]
- Peli1: Tyr154 [SIGNOR; PMID 36841821]; Thr264 [SIGNOR; PMID 36841821]
- Pip5k1c: Tyr634 [PhosphoSite]
- Pkia: Tyr8 [HPRD, KEA, SIGNOR, phosphoELM; PMID 1956339, 2434500]
- Pkm: Tyr148 [PhosphoSite, REACH, SIGNOR, Sparser; PMID 26759242]
- Plcg1: Tyr472 [BEL-Large-Corpus, HPRD, KEA, Li2012, PhosphoSite, SIGNOR, phosphoELM; PMID 12601080, 1689310, 19901323, 1708307, 7991458, 15212693, 15864276]; Tyr771 [BEL-Large-Corpus, HPRD, KEA, Li2012, PhosphoSite, REACH, SIGNOR, phosphoELM; PMID 15144186, 16497976, 1689310, 17016520, 17389395, 20068231, 7682059, 8657103, 12601080, 15592455, 16038803, 1708307, 17570479, 15212693, 15864276, 17561374]; Tyr783 [HPRD, KEA, PhosphoSite, REACH, SIGNOR, phosphoELM; PMID 16497976, 1689310, 17016520, 17389395, 20068231, 7682059, 8657103, 8885868, 12601080, 16038803, 16126727, 16153436, 1708307, 17561374, 9176240]; Tyr1253 [BEL-Large-Corpus, KEA, REACH, SIGNOR, phosphoELM; PMID 12601080, 15144186, 1689310, 17081983, 1708307, 7682059, 8885868, 15212693, 17561374]
- Pld2: Tyr11 [PhosphoSite]; Tyr179 [SIGNOR; PMID 9837959]
- Ppp2ca: Tyr307 [PhosphoSite, phosphoELM]
- Prkaca: Tyr331 [PhosphoSite]
- Prkdc: Thr2605 [PhosphoSite]
- Ptk2: Tyr5 [PhosphoSite, SIGNOR; PMID 20802513]; Tyr194 [PhosphoSite, SIGNOR; PMID 20802513]
- Ptpn1: Tyr66 [HPRD, KEA, Li2012, PhosphoSite, SIGNOR, Sparser, dbPTM, phosphoELM; PMID 11106648, 11506178, 8999839, 9355745, 11223182]
- Rasa1: Tyr451 [HPRD, KEA, Li2012, PhosphoSite, SIGNOR, Sparser, phosphoELM; PMID 1850098, 17570479, 7991458]
- Rgs16: Tyr167 [SIGNOR; PMID 12588871]; Tyr176 [SIGNOR; PMID 11602604]
- Scamp1: Tyr37 [HPRD, KEA, SIGNOR; PMID 9658162]
- Scamp3: Tyr41 [HPRD, KEA, PhosphoSite, SIGNOR; PMID 15144186, 9658162]
- Scd3: Tyr14 [PhosphoSite]; Tyr41 [PhosphoSite]; Tyr55 [PhosphoSite]
- Shc1: Tyr194 [HPRD, Li2012, PhosphoSite, REACH, Sparser, phosphoELM; PMID 26551075]; Tyr195 [BEL-Large-Corpus, HPRD, PhosphoSite, REACH, Sparser, phosphoELM; PMID 15951569, 26551075]; Tyr239 [HPRD, Li2012, PhosphoSite, REACH, Sparser, phosphoELM; PMID 26551075]; Tyr240 [BEL-Large-Corpus, HPRD, PhosphoSite, REACH, Sparser, phosphoELM; PMID 15951569, 26551075]; Tyr268 [HPRD, Li2012, PhosphoSite, phosphoELM]; Tyr313 [HPRD, Li2012, PhosphoSite, phosphoELM]; Tyr349 [HPRD, Li2012, PhosphoSite, REACH, Sparser, phosphoELM; PMID 26551075]; Tyr350 [BEL-Large-Corpus, HPRD, PhosphoSite, REACH, Sparser, phosphoELM; PMID 15951569, 26551075]; Tyr423 [HPRD, Li2012, PhosphoSite, phosphoELM]
- Shc3: Tyr221 [PhosphoSite, SIGNOR; PMID 11791173]; Tyr259 [PhosphoSite]; Tyr380 [PhosphoSite]
- Sox2: Tyr279 [PhosphoSite, REACH, SIGNOR, Sparser; PMID 31823521, 35048028]
- Spred1: Ser105 [PhosphoSite, REACH, SIGNOR; PMID 32697994]
- Sqstm1: Tyr435 [PhosphoSite, SIGNOR; PMID 31931029]
- Stam2: Tyr192 [BEL-Large-Corpus, HPRD, KEA, PhosphoSite, SIGNOR, phosphoELM; PMID 10993906, 11687594, 17389395, 19901323, 17081983, 15212693]
- Stat1: Tyr701 [HPRD, KEA, Li2012, PhosphoSite, REACH, RLIMS-P, Sparser, phosphoELM; PMID 10918587, 11294897, 11839738, 12637327, 12817007, 15322115, 7543024, 7657660, 7690989, 10748192, 10982844, 11152457, 11438544, 7592750, 9355737, 15284024]
- Stat5b: Tyr699 [HPRD, KEA, PhosphoSite, SIGNOR, phosphoELM; PMID 11751923, 17016520, 10830280, 12411494]; Tyr724 [SIGNOR; PMID 11751923]; Tyr739 [SIGNOR; PMID 11751923]; Tyr742 [BEL-Large-Corpus, HPRD, KEA, PhosphoSite, SIGNOR, phosphoELM; PMID 11751923]
- Sting1: Tyr247 [PhosphoSite, REACH, Sparser; PMID 34933455]
- Tlr3: Tyr859 [PhosphoSite, REACH, SIGNOR, Sparser; PMID 25022196]
- Trip13: Tyr56 [PhosphoSite, SIGNOR, Sparser; PMID 32860853, 34111559]; Tyr206 [PhosphoSite]
- Vav2: Tyr142 [HPRD, KEA, PhosphoSite, REACH, SIGNOR, dbPTM, phosphoELM; PMID 12454019, 17016520, 17389395]; Tyr159 [HPRD, KEA, PhosphoSite, REACH, RLIMS-P, SIGNOR, dbPTM, phosphoELM; PMID 11516622, 12454019]; Tyr172 [HPRD, KEA, PhosphoSite, REACH, SIGNOR, dbPTM, phosphoELM; PMID 12454019]
- Znrf1: Tyr103 [PhosphoSite, REACH, RLIMS-P, SIGNOR, Sparser; PMID 26572619, 26572622, 33996800]